Betaine biosynthesis via choline pathway in Paracoccus halophilus

Class: Amine and polyamine biosynthesis. Proteins placed by automatic annotation (unreviewed entries).

Sub-pathway: betaine aldehyde from choline (cytochrome c reductase route)
Step 1 of 1: choline dehydrogenase (EC 1.1.99.1). Genes: IT41_13270 (A0A099EZF6)
  choline + A = betaine aldehyde + AH2 [RHEA:17433]

Not placed at a step:
Other members. Genes: betI (IT41_13280, A0A099F024)
